Succinyl-CoA degradation in Ascochyta lentis

Class: Ketone metabolism. Proteins placed by automatic annotation (unreviewed entries).

Sub-pathway: acetoacetyl-CoA from succinyl-CoA
Step 1 of 1: 3-oxoacid CoA-transferase (EC 2.8.3.5). Genes: EKO04_005680 (A0A8H7MDU1), EKO04_006551 (A0A8H7MJC5), EKO04_002533 (A0A8H7MKA5)
  a 3-oxo acid + succinyl-CoA = a 3-oxoacyl-CoA + succinate [RHEA:24564]
